Organism: Homo sapiens
Category: Metabolite Pathway / Metabolic

Description
(5E,8E,11E)-hexadeca-5,8,11-trienedioylcarnitine is an acylcarnitine. The general role of acylcarnitines is to transport acyl-groups, organic acids and fatty acids, from the cytoplasm into the mitochondria so that they can be broken down to produce energy. As part of this process, (5E,8E,11E)-hexadeca-5,8,11-trienedioic acid is first transported into the cell via the long-chain fatty acid transport protein 1 (FATP1). Once inside the cell it undergoes a reaction to form an acyl-CoA derivative called (5E,8E,11E)-hexadeca-5,8,11-trienedioyl-CoA. This reaction is facilitated by the long-chain fatty-acid CoA ligase 1 protein, which adds a CoA moiety to appropriate acyl groups. Many acyl-CoA groups will then further react with other zwitterionic compounds such as carnitine (to form acylcarnitines) and amino acids (to form acyl amides). The carnitine needed to form acylcarnitines inside the cell is transported into the cell by the organic cation/carnitine transporter 2. In forming an acylcarnitine derivative, (5E,8E,11E)-hexadeca-5,8,11-trienedioyl-CoA reacts with L-carnitine to form (5E,8E,11E)-hexadeca-5,8,11-trienedioylcarnitine. This reaction is catalyzed by carnitine O-palmitoyltransferase. This enzyme resides in the mitochondrial outer membrane. While this reaction takes place, the (5E,8E,11E)-hexadeca-5,8,11-trienedioylcarnitine is moved into the mitochondrial intermembrane space. Following the reaction, the newly synthesized acylcarnitine is transported into the mitochondrial matrix by a mitochondrial carnitine/acylcarnitine carrier protein found in the mitochondrial inner membrane. Once in the matrix, (5E,8E,11E)-hexadeca-5,8,11-trienedioylcarnitine can react with the carnitine O-palmitoyltransferase 2 enzyme found in the mitochondrial inner membrane to once again form (5E,8E,11E)-hexadeca-5,8,11-trienedioyl-CoA and L-carnitine. (5E,8E,11E)-hexadeca-5,8,11-trienedioyl-CoA then enters into the mitochondrial beta-oxidation pathway to form aceytl-CoA. Acetyl-CoA can go on to enter the TCA cycle, or it can react with L-carnitine to form L-acetylcarnitine in a reaction catalyzed by Carnitine O-acetyltransferase. This reaction can occur in both directions, and L-acetylcarnitine and CoA can react to form acetyl-CoA and L-carnitine in certain circumstances. Finally, acetyl-CoA in the cytosol can be catalyzed by acetyl-CoA carboxylase 1 to form malonyl-CoA, which inhibits the action of carnitine O-palmitoyltransferase 1, thereby preventing (5E,8E,11E)-hexadeca-5,8,11-trienedioylcarnitine from forming and thereby preventing it from being transported into the mitochondria.

Reactions among these elements
1. Malonyl-CoA => Acetyl-CoA + Carbon dioxide; catalysed by Malonyl-CoA decarboxylase, mitochondrial (MLYCD)
2. Acetyl-CoA + L-Carnitine <=> L-Acetylcarnitine + Coenzyme A; catalysed by Carnitine O-acetyltransferase (CRAT)
3. L-Acetylcarnitine + L-Carnitine => Acetyl-CoA + Coenzyme A; catalysed by Carnitine O-acetyltransferase (CRAT)
4. Acetyl-CoA => Malonyl-CoA; catalysed by Acetyl-CoA carboxylase 1 (ACACA)

Proteins
Carnitine O-palmitoyltransferase 1, liver isoform (CPT1A, P50416); Long-chain fatty acid transport protein 1 (SLC27A1, Q6PCB7); Mitochondrial carnitine/acylcarnitine carrier protein (SLC25A20, O43772); Long-chain-fatty-acid--CoA ligase 1 (ACSL1, P33121); Acetyl-CoA carboxylase 1 (ACACA, Q13085); Malonyl-CoA decarboxylase, mitochondrial (MLYCD, O95822); Carnitine O-palmitoyltransferase 2, mitochondrial (CPT2, P23786); Carnitine O-acetyltransferase (CRAT, P43155); Transporter

Genes in the diagram
SLC22A5

Compounds and other labels in the diagram
Acetyl-CoA; Adenosine monophosphate; Adenosine triphosphate; Biotin; Carbon dioxide; Coenzyme A; Fatty Acids; L-Acetylcarnitine; L-Carnitine; Magnesium; Malonyl-CoA; Manganese; Pyrophosphate

References
PMID 1607358, PMID 8584017, PMID 14702039, PMID 12189492, PMID 7892212

Pathway: Acylcarnitine (5E,8E,11E)-hexadeca-5,8,11-trienedioylcarnitine (SMP0124293, PW125749)